EMBL GEMs Microvirgula aerodenitrificans DSM 15089: Cysteine Metabolism
Organism: Microvirgula aerodenitrificans DSM 15089
12 reactions and 20 genes.
The model file names no subsystems; reactions are grouped by the subsystem or pathway that their identifiers have in BiGG, VMH, KEGG or MetaCyc, so a group may be only a fragment of its pathway.

- Cys-Gly + H2O -> L-Cysteine + Glycine in the cytosol. Alanyl aminopeptidase (cys-gly) (EC 3.4.13.18), encoded by WP_028497756.1 or WP_028498787.1 or WP_028499391.1 or WP_028499511.1.
- L-Cysteine + H2O -> Hydrogen sulfide + Ammonium + Pyruvate in the cytosol. Cysteine Desulfhydrase (EC 4.4.1.8), encoded by WP_028497619.1.
- O-Acetyl-L-serine + Hydrogen sulfide -> Acetate + L-Cysteine + H+ in the cytosol. Cysteine synthase (EC 2.5.1.65), encoded by WP_028497730.1 or WP_028497949.1 or WP_028500079.1.
- L-Cysteine -> L-Alanine + Sulfur in the cytosol. Cysteine desulfurase, encoded by WP_028499511.1.
- ATP + GTP + H2O + Sulfate -> Adenosine 5'-phosphosulfate + GDP + Phosphate + Diphosphate in the cytosol. Sulfate adenyltransferase (EC 2.7.7.4), encoded by WP_028500398.1 or (WP_028500159.1 and WP_028500160.1).
- Adenosine 5'-phosphosulfate + ATP -> ADP + H+ + 3'-Phosphoadenylyl sulfate in the cytosol. Adenylyl-sulfate kinase (EC 2.7.1.25), encoded by WP_084299963.1.
- 3'-Phosphoadenylyl sulfate + Reduced thioredoxin -> 2 H+ + Adenosine 3',5'-bisphosphate + Sulfite + Oxidized thioredoxin in the cytosol. Phosphoadenylyl-sulfate reductase (thioredoxin) (EC 1.8.4.8), encoded by WP_028497554.1 or WP_028498404.1.
- H2O + Adenosine 3',5'-bisphosphate -> AMP + Phosphate in the cytosol. 3',5'-bisphosphate nucleotidase (EC 3.1.3.7), no gene assigned.
- Glutaredoxin (reduced) + 3'-Phosphoadenylyl sulfate -> Glutaredoxin (oxidized) + 2 H+ + Adenosine 3',5'-bisphosphate + Sulfite in the cytosol. Phosphoadenylyl-sulfate reductase (glutaredoxin) (EC 1.8.4.8), encoded by WP_028498059.1 or WP_028500115.1.
- Acetyl-CoA + L-Serine <-> O-Acetyl-L-serine + CoA in the cytosol. Serine O-acetyltransferase (EC 2.3.1.30), encoded by WP_028498619.1 or WP_028499513.1 or WP_028500596.1.
- O-Acetyl-L-serine + Thiosulfate -> Acetate + S-Sulfo-L-cysteine in the cytosol. O-acetyl-L-serine sulfhydrylase (EC 2.5.1.47), encoded by WP_084299694.1.
- 2 Reduced glutathione + S-Sulfo-L-cysteine -> L-Cysteine + Oxidized glutathione + H+ + Sulfite in the cytosol. S-sulfo-L-cysteine sulfite lyase, no gene assigned.

Genes: WP_084299963.1, WP_028497756.1, WP_028498787.1, WP_028499391.1, WP_028499511.1, WP_028497619.1, WP_028497730.1, WP_028497949.1, WP_028500079.1, WP_028497554.1, WP_028498404.1, WP_028498059.1, WP_028500115.1, WP_028500398.1, WP_028500159.1, WP_028500160.1, WP_028498619.1, WP_028499513.1, WP_028500596.1, WP_084299694.1